RNA processing > RNA modification > N6-threonylcarbamoylation > KEOPS/EKC threonylcarbamoyl-AMP synthase complex > component KAE1
Tripterygium wilfordii, MapMan bin assignment (PLAZA 5.0)

Identifier: 16.5.2.2.1
Parent bin: RNA processing > RNA modification > N6-threonylcarbamoylation > KEOPS/EKC threonylcarbamoyl-AMP synthase complex

Genes assigned to this bin (1):
- TWI34G1872
